# Oxidative phosphorylation - Apteryx rowi (Okarito brown kiwi)
KEGG pathway arow00190
Organism: Apteryx rowi (Okarito brown kiwi) (Eukaryotes > Animals > Birds > Palaeognathae)
The steps and any description are KEGG's general ones. This genome's genes are matched to them by orthology.
Class: Metabolism > Energy metabolism

[Reactions]
  Succinate + Quinone => Fumarate + Hydroquinone. Quinone + Succinate <=> Hydroquinone + Fumarate (R02164, EC 1.3.5.1). Catalysed by succinate dehydrogenase (ubiquinone) flavoprotein subunit: SDHA (112971798); succinate dehydrogenase (ubiquinone) iron-sulfur subunit: SDHB (112973956); succinate dehydrogenase (ubiquinone) cytochrome b560 subunit: SDHC (112972496); succinate dehydrogenase (ubiquinone) membrane anchor subunit: SDHD (112967488).
  Ubiquinone + NADH + H+ => Ubiquinol + NAD+. Ubiquinone + NADH + H+ + 4 H+ <=> Ubiquinol + NAD+ + 4 H+ (R11945, EC 7.1.1.2). Catalysed by NADH-ubiquinone oxidoreductase chain 1: ND1 (62676585); NADH-ubiquinone oxidoreductase chain 2: ND2 (62676602); NADH-ubiquinone oxidoreductase chain 3: ND3 (62676606); NADH-ubiquinone oxidoreductase chain 4: ND4 (62676615); NADH-ubiquinone oxidoreductase chain 4L: ND4L (62676583); NADH-ubiquinone oxidoreductase chain 5: ND5 (62676613); NADH-ubiquinone oxidoreductase chain 6: ND6 (62676612); NADH dehydrogenase (ubiquinone) Fe-S protein 1: NDUFS1 (112976920); NADH dehydrogenase (ubiquinone) Fe-S protein 2: NDUFS2 (112972489); NADH dehydrogenase (ubiquinone) Fe-S protein 3: NDUFS3 (112975092); NADH dehydrogenase (ubiquinone) Fe-S protein 7: NDUFS7 (112965671); NADH dehydrogenase (ubiquinone) Fe-S protein 8: NDUFS8 (112971568); NADH dehydrogenase (ubiquinone) flavoprotein 1: NDUFV1 (112969085); NADH dehydrogenase (ubiquinone) flavoprotein 2: NDUFV2 (112972369).
  Ubiquinone + Succinate <=> Ubiquinol + Fumarate (R13223, EC 1.3.5.1). Catalysed by succinate dehydrogenase (ubiquinone) flavoprotein subunit: SDHA; succinate dehydrogenase (ubiquinone) iron-sulfur subunit: SDHB.

[Other genes on the map]
  NDUFS4 (112964507): NADH dehydrogenase [ubiquinone] iron-sulfur protein 4, mitochondrial [K03937]
  NDUFS5 (112975578): NADH dehydrogenase [ubiquinone] iron-sulfur protein 5 [K03938]
  NDUFS6 (112971803): NADH dehydrogenase [ubiquinone] iron-sulfur protein 6, mitochondrial [K03939]
  NDUFV3 (112968430): NADH dehydrogenase [ubiquinone] flavoprotein 3, mitochondrial isoform X1 [K03944]
  NDUFA2 (112967114): NADH dehydrogenase [ubiquinone] 1 alpha subcomplex subunit 2 [K03946]
  COXFA4 (112971945): cytochrome c oxidase subunit NDUFA4 [K03948]
  NDUFA5 (112960475): NADH dehydrogenase [ubiquinone] 1 alpha subcomplex subunit 5 [K03949]
  NDUFA6 (112967721): NADH dehydrogenase [ubiquinone] 1 alpha subcomplex subunit 6 [K03950]
  NDUFA7 (112967627): NADH dehydrogenase [ubiquinone] 1 alpha subcomplex subunit 7 [K03951]
  NDUFA8 (112964342): NADH dehydrogenase [ubiquinone] 1 alpha subcomplex subunit 8 isoform X1 [K03952]
  NDUFA9 (112962295): NADH dehydrogenase [ubiquinone] 1 alpha subcomplex subunit 9, mitochondrial [K03953]
  112965687: NADH dehydrogenase [ubiquinone] 1 alpha subcomplex subunit 10, mitochondrial-like [K03954]
  112973170: NADH dehydrogenase [ubiquinone] 1 alpha subcomplex subunit 10, mitochondrial-like [K03954]
  NDUFAB1 (112975560): acyl carrier protein, mitochondrial [K03955]
  NDUFA11 (112967601): NADH dehydrogenase [ubiquinone] 1 alpha subcomplex subunit 11 [K03956]
  NDUFA12 (112966198): NADH dehydrogenase [ubiquinone] 1 alpha subcomplex subunit 12 isoform X1 [K11352]
  NDUFA13 (112965628): NADH dehydrogenase [ubiquinone] 1 alpha subcomplex subunit 13 [K11353]
  NDUFB1 (112972611): NADH dehydrogenase [ubiquinone] 1 beta subcomplex subunit 1 isoform X1 [K03957]
  NDUFB2 (112974665): NADH dehydrogenase [ubiquinone] 1 beta subcomplex subunit 2, mitochondrial [K03958]
  NDUFB3 (112977333): NADH dehydrogenase [ubiquinone] 1 beta subcomplex subunit 3 [K03959]
  NDUFB4 (112965927): NADH dehydrogenase [ubiquinone] 1 beta subcomplex subunit 4 [K03960]
  NDUFB5 (112963529): NADH dehydrogenase [ubiquinone] 1 beta subcomplex subunit 5, mitochondrial [K03961]
  NDUFB6 (112968899): NADH dehydrogenase [ubiquinone] 1 beta subcomplex subunit 6 [K03962]
  NDUFB8 (112967511): NADH dehydrogenase [ubiquinone] 1 beta subcomplex subunit 8, mitochondrial [K03964]
  NDUFB9 (112972848): NADH dehydrogenase [ubiquinone] 1 beta subcomplex subunit 9 [K03965]
  NDUFB10 (112975377): NADH dehydrogenase [ubiquinone] 1 beta subcomplex subunit 10 [K03966]
  NDUFC1 (112965422): NADH dehydrogenase [ubiquinone] 1 subunit C1, mitochondrial isoform X1 [K03967]
  112965131: NADH dehydrogenase [ubiquinone] 1 subunit C2-like [K03968]
  112962979: cytochrome b-c1 complex subunit Rieske, mitochondrial isoform X1 [K00411; EC 7.1.1.8]
  CYTB (62676582): cytochrome b [K00412]
  112976668: cytochrome c1, heme protein, mitochondrial [K00413]
  112970755: cytochrome b-c1 complex subunit 1, mitochondrial isoform X1 [K00414]
  112974402: cytochrome b-c1 complex subunit 2, mitochondrial [K00415]
  112975948: cytochrome b-c1 complex subunit 6, mitochondrial [K00416]
  112963232: cytochrome b-c1 complex subunit 7 isoform X1 [K00417]
  112971311: cytochrome b-c1 complex subunit 9 [K00419]
  112969404: cytochrome b-c1 complex subunit 10 [K00420]
  112970866: protoheme IX farnesyltransferase, mitochondrial [K02257; EC 2.5.1.141]
  COX3 (62676611): cytochrome c oxidase subunit III [K02262]
  COX1 (62676592): cytochrome c oxidase subunit I [K02256; EC 7.1.1.9]
  COX2 (62676598): cytochrome c oxidase subunit II [K02261]
  112978458: cytochrome c oxidase subunit 4 isoform 1, mitochondrial [K02263]
  112967283: cytochrome c oxidase subunit 5A, mitochondrial [K02264]
  112970636: cytochrome c oxidase subunit 6A1, mitochondrial [K02266]
  112967166: cytochrome c oxidase subunit 6B1-like [K02267]
  112974146: cytochrome c oxidase subunit 6C [K02268]
  112972458: cytochrome c oxidase subunit 7A2, mitochondrial [K02270]
  COX7A2L (112969225): cytochrome c oxidase subunit 7A-related protein, mitochondrial isoform X1 [K02270]
  112975781: cytochrome c oxidase subunit 7B, mitochondrial [K02271]
  112961499: cytochrome c oxidase subunit 7C, mitochondrial [K02272]
  112966946: cytochrome c oxidase assembly protein COX11, mitochondrial [K02258]
  COX15 (112964197): cytochrome c oxidase assembly protein COX15 homolog [K02259; EC 1.17.99.9]
  112965931: cytochrome c oxidase copper chaperone isoform X1 [K02260]
  112970720: cytochrome c, somatic-like [K08738]
  112966553: cytochrome c [K08738]
  ATP5F1A (112977852): ATP synthase subunit alpha, mitochondrial [K02132]
  ATP5F1B (112961788): ATP synthase subunit beta, mitochondrial [K02133; EC 7.1.2.2]
  ATP5F1C (112978108): ATP synthase subunit gamma, mitochondrial isoform X1 [K02136]
  ATP5F1D (112965607): ATP synthase subunit delta, mitochondrial [K02134]
  ATP5F1E (112974933): ATP synthase subunit epsilon, mitochondrial [K02135]
  ATP5PO (112971872): ATP synthase subunit O, mitochondrial [K02137]
  ATP6 (62676609): ATP synthase F0 subunit 6 [K02126]
  ATP5PB (112971577): ATP synthase F(0) complex subunit B1, mitochondrial isoform X1 [K02127]
  ATP5MC3 (112970762): ATP synthase F(0) complex subunit C3, mitochondrial [K02128]
  ATP5MC2 (112977202): ATP synthase F(0) complex subunit C2, mitochondrial [K02128]
  ATP5PD (112977758): ATP synthase subunit d, mitochondrial [K02138]
  ATP5ME (112972343): ATP synthase subunit e, mitochondrial [K02129]
  ATP5MF (112974249): ATP synthase subunit f, mitochondrial [K02130]
  ATP5MG (112962057): ATP synthase subunit g, mitochondrial [K02140]
  ATP5PF (112977181): ATP synthase-coupling factor 6, mitochondrial [K02131]
  ATP8 (62676605): ATP synthase F0 subunit 8 [K02125]
  ATP6V1A (112965950): V-type proton ATPase catalytic subunit A isoform X1 [K02145; EC 7.1.2.2]
  112974578: V-type proton ATPase catalytic subunit A-like [K02145; EC 7.1.2.2]
  ATP6V1B2 (112973642): V-type proton ATPase subunit B, brain isoform isoform X1 [K02147]
  ATP6V1B1 (112968385): V-type proton ATPase subunit B, kidney isoform [K02147]
  ATP6V1C2 (112976410): V-type proton ATPase subunit C 2 isoform X1 [K02148]
  ATP6V1C1 (112966525): V-type proton ATPase subunit C 1 isoform X1 [K02148]
  ATP6V1D (112975004): V-type proton ATPase subunit D isoform X1 [K02149]
  ATP6V1E1 (112968313): V-type proton ATPase subunit E 1 isoform X1 [K02150]
  ATP6V1G3 (112976537): V-type proton ATPase subunit G 3 [K02152]
  ATP6V1G1 (112962967): V-type proton ATPase subunit G 1 [K02152]
  ATP6V1H (112973437): V-type proton ATPase subunit H isoform X1 [K02144]
  TCIRG1 (112971632): V-type proton ATPase 116 kDa subunit a isoform X1 [K02154]
  ATP6V0A2 (112962530): V-type proton ATPase 116 kDa subunit a isoform X1 [K02154]
  ATP6V0A1 (112968718): V-type proton ATPase 116 kDa subunit a isoform X1 [K02154]
  ATP6V0A4 (112974678): V-type proton ATPase 116 kDa subunit a [K02154]
  ATP6V0C (112968881): V-type proton ATPase 16 kDa proteolipid subunit [K02155]
  ATP6V0B (112975987): V-type proton ATPase 21 kDa proteolipid subunit isoform X1 [K03661]
  ATP6V0D2 (112973027): V-type proton ATPase subunit d 2 [K02146]
  ATP6V0D1 (112973284): V-type proton ATPase subunit d 1 isoform X1 [K02146]
  112964180: V-type proton ATPase subunit e 2 [K02153]
  ATP6V0E1 (112964688): V-type proton ATPase subunit e 1 isoform X1 [K02153]
  112960471: V-type proton ATPase subunit S1-like [K03662]
  ATP6AP1 (112961046): V-type proton ATPase subunit S1 [K03662]
  112963221: LOW QUALITY PROTEIN: potassium-transporting ATPase alpha chain 1-like [K01542; EC 7.2.2.19]
  ATP4B (112960870): potassium-transporting ATPase subunit beta [K01543; EC 7.2.2.19]
  ATP12A (112968934): potassium-transporting ATPase alpha chain 2 [K01544; EC 7.2.2.19]
  PPA2 (112972193): inorganic pyrophosphatase 2, mitochondrial isoform X1 [K01507; EC 3.6.1.1]
  PPA1 (112968630): inorganic pyrophosphatase [K01507; EC 3.6.1.1]
  LHPP (112965990): phospholysine phosphohistidine inorganic pyrophosphate phosphatase isoform X1 [K11725; EC 3.6.1.1, 3.1.3.-]

[Modules complete in this genome]
  NADH:ubiquinone oxidoreductase, mitochondria (M00142)
  NADH dehydrogenase (ubiquinone) Fe-S protein/flavoprotein complex, mitochondria (M00143)
  Succinate dehydrogenase (ubiquinone) (M00148)
  Cytochrome bc1 complex respiratory unit (M00151)
  F-type ATPase, eukaryotes (M00158)
